Phosphatidylinositol signaling pathway in Ameiurus melas

Class: Signal transduction. Proteins placed by automatic annotation (unreviewed entries).

Member. Genes: AMELA_G00165890 (A0A7J6ADY8)
  1D-myo-inositol 3,4-bisphosphate + H2O = 1D-myo-inositol 3-phosphate + phosphate [RHEA:43388]
  1D-myo-inositol 1,3,4-trisphosphate + H2O = 1D-myo-inositol 1,3-bisphosphate + phosphate [RHEA:43392]
Member. Genes: AMELA_G00093260 (A0A7J6AWI6)
  1D-myo-inositol 1,3,4-trisphosphate + H2O = 1D-myo-inositol 1,3-bisphosphate + phosphate [RHEA:43392]
  1D-myo-inositol 3,4-bisphosphate + H2O = 1D-myo-inositol 3-phosphate + phosphate [RHEA:43388]
